Organism: Beutenbergia cavernae DSM 12333. Proteins placed by automatic annotation (unreviewed entries).

Member: phosphatidylglycerol--prolipoprotein diacylglyceryl transferase (EC 2.5.1.145). Genes: lgt (Bcav_2218, C5BV82)
  L-cysteinyl-[prolipoprotein] + a 1,2-diacyl-sn-glycero-3-phospho-(1'-sn-glycerol) = an S-1,2-diacyl-sn-glyceryl-L-cysteinyl-[prolipoprotein] + sn-glycerol 1-phosphate + H(+) [RHEA:56712]

Pathway: lipoprotein biosynthesis (diacylglyceryl transfer) (protein modification) in Beutenbergia cavernae DSM 12333.
